Organism: Izhakiella australiensis. Proteins placed by automatic annotation (unreviewed entries).

Sub-pathway: L-homoserine from L-aspartate
Step 1 of 3: aspartate kinase (EC 2.7.2.4). Genes: BTJ39_00085 (A0A1S8YS05)
  L-aspartate + ATP = 4-phospho-L-aspartate + ADP [RHEA:23776]
Step 1 of 3: aspartate kinase (EC 2.7.2.4); homoserine dehydrogenase (EC 1.1.1.3). Genes: BTJ39_18740 (A0A1S8YHX4), BTJ39_11300 (A0A1S8YLV5)
  L-aspartate + ATP = 4-phospho-L-aspartate + ADP [RHEA:23776]
  L-homoserine + NAD(+) = L-aspartate 4-semialdehyde + NADH + H(+) [RHEA:15757]
  L-homoserine + NADP(+) = L-aspartate 4-semialdehyde + NADPH + H(+) [RHEA:15761]
Step 2 of 3: aspartate-semialdehyde dehydrogenase (EC 1.2.1.11). Genes: asd (BTJ39_13825, A0A1S8YKF6)
  L-aspartate 4-semialdehyde + phosphate + NADP(+) = 4-phospho-L-aspartate + NADPH + H(+) [RHEA:24284]

Sub-pathway: L-methionine from L-homocysteine (MetE route)
Step 1 of 1: 5-methyltetrahydropteroyltriglutamate--homocysteine S-methyltransferase (EC 2.1.1.14). Genes: metE (BTJ39_18160, A0A1S8YHS6)
  5-methyltetrahydropteroyltri-L-glutamate + L-homocysteine = tetrahydropteroyltri-L-glutamate + L-methionine [RHEA:21196]

Sub-pathway: L-methionine from L-homocysteine (MetH route)
Step 1 of 1: methionine synthase (EC 2.1.1.13). Genes: BTJ39_00070 (A0A1S8YSH5)
  (6S)-5-methyl-5,6,7,8-tetrahydrofolate + L-homocysteine = (6S)-5,6,7,8-tetrahydrofolate + L-methionine [RHEA:11172]

Sub-pathway: O-succinyl-L-homoserine from L-homoserine
Step 1 of 1: homoserine O-succinyltransferase (EC 2.3.1.46). Genes: metAS (BTJ39_00035, A0A1S8YRZ8)
  L-homoserine + succinyl-CoA = O-succinyl-L-homoserine + CoA [RHEA:22008]

Pathway: L-methionine biosynthesis via de novo pathway (amino-acid biosynthesis) in Izhakiella australiensis.
